Path2Models BMID000000141104: Amino sugar and nucleotide sugar metabolism
Organism: Sorghum bicolor
50 reactions and 93 genes.
The model assigns no subsystems; reactions are grouped by the KEGG pathway of their KEGG reaction, so a group may be only a fragment of its pathway. Arrows are two-way because the pipeline did not curate directions.

- H(+) + GDP-4-dehydro-6-deoxy-alpha-D-mannose(2-) + NADPH <-> GDP-beta-L-fucose(2-) + NADP(+) in the intracellular. GDP-L-fucose:NADP+ 4-oxidoreductase (3,5-epimerizing) (EC 1.1.1.271), encoded by SORBI_10g025880 or SORBI_10g025890.
- H(+) + UDP-4-dehydro-6-deoxy-D-glucose(2-) + NADPH <-> NADP(+) + UDP-L-rhamnose(2-) in the intracellular. UDP-L-rhamnose:NADP+ 4-oxidoreductase (3,5-epimerizing) (EC 1.1.1.-), encoded by SORBI_04g031900.
- H2O + GDP-4-dehydro-6-deoxy-alpha-D-mannose(2-) <-> GDP-alpha-D-mannose in the intracellular. GDP-mannose 4,6-hydro-lyase (GDP-4-dehydro-6-deoxy-D-mannose-forming) (EC 4.2.1.47), encoded by SORBI_10g002550 or SORBI_10g002560.
- H(+) + GTP + alpha-D-mannose 1-phosphate(2-) <-> diphosphate(3-) + GDP-alpha-D-mannose in the intracellular. GTP:alpha-D-mannose-1-phosphate guanylyltransferase (EC 2.7.7.13), encoded by SORBI_01g043370 or SORBI_03g039740.
- GDP-alpha-D-mannose <-> GDP-beta-L-galactose in the intracellular. GDP-mannose 3,5-epimerase (EC 5.1.3.18), encoded by SORBI_01g021890.
- GDP-alpha-D-mannose <-> GDP-L-gulose in the intracellular. R07672 (EC 5.1.3.-, 5.1.3.18), encoded by SORBI_01g021890.
- H(+) + GDP-alpha-D-mannose + phosphate <-> H(+) + GDP(2-) + alpha-D-mannose 1-phosphate(2-) in the intracellular. GDP:D-mannose-1-phosphate guanylyltransferase (EC 2.7.7.22), encoded by SORBI_01g043370 or SORBI_03g039740.
- alpha-D-mannose 1-phosphate(2-) <-> D-mannopyranose 6-phosphate(2-) in the intracellular. D-mannose 6-phosphate 1,6-phosphomutase (EC 5.4.2.8), encoded by SORBI_06g033280.
- H(+) + D-mannopyranose 6-phosphate(2-) + ADP <-> D-mannopyranose + ATP in the intracellular. ATP:D-mannose 6-phosphotransferase (EC 2.7.1.1, 2.7.1.7), encoded by SORBI_03g003190 or SORBI_03g033200 or SORBI_03g034230 or SORBI_03g045420 or SORBI_09g005840 or SORBI_09g018720 or SORBI_09g026080.
- 2 H(+) + D-mannopyranose 6-phosphate(2-) + Protein histidine <-> D-mannopyranose + Protein N(pi)-phospho-L-histidine in the intracellular. Protein-N(pai)-phosphohistidine:sugar N(pai)-phosphotransferase (EC 2.7.1.69), encoded by SORBI_03g003190 or SORBI_03g033200 or SORBI_03g034230 or SORBI_03g045420 or SORBI_09g005840 or SORBI_09g018720 or SORBI_09g026080.
- beta-D-fructofuranose 6-phosphate(2-) <-> D-mannopyranose 6-phosphate(2-) in the intracellular. D-mannose-6-phosphate aldose-ketose-isomerase (EC 5.3.1.8), encoded by SORBI_05g023560.
- H(+) + diphosphate(3-) + UDP-D-glucose(2-) <-> H(+) + UTP (3-) + alpha-D-glucose 1-phosphate(2-) in the intracellular. UTP:alpha-D-glucose-1-phosphate uridylyltransferase (EC 2.7.7.9), encoded by SORBI_02g032250 or SORBI_04g001320.
- alpha-D-glucose 6-phosphate(2-) <-> alpha-D-glucose 1-phosphate(2-) in the intracellular. alpha-D-Glucose 1-phosphate 1,6-phosphomutase (EC 5.4.2.10, 5.4.2.2, 5.4.2.5, 5.4.2.6, 5.4.2.8), encoded by SORBI_01g010280 or SORBI_03g028080.
- alpha-D-galactose 1-phosphate(2-) + UDP-D-glucose(2-) <-> alpha-D-glucose 1-phosphate(2-) + UDP-alpha-D-galactose in the intracellular. UDP-glucose:alpha-D-galactose-1-phosphate uridylyltransferase (EC 2.7.7.12), encoded by SORBI_02g004010.
- H(+) + ATP + alpha-D-glucose 1-phosphate(2-) <-> diphosphate(3-) + ADP-D-glucose in the intracellular. ATP:alpha-D-glucose-1-phosphate adenylyltransferase (EC 2.7.7.27), encoded by SORBI_01g008940 or SORBI_02g020410 or SORBI_03g028850 or SORBI_09g029610.
- H(+) + diphosphate(3-) + UDP-alpha-D-glucuronate(3-) <-> H(+) + 1-phosphonato-alpha-D-glucuronate(3-) + UTP (3-) in the intracellular. UTP:1-phospho-alpha-D-glucuronate uridylyltransferase (EC 2.7.7.44, 2.7.7.64), encoded by SORBI_10g028950.
- H(+) + 1-phosphonato-alpha-D-glucuronate(3-) + ADP <-> D-glucopyranuronate + ATP in the intracellular. ATP:D-glucuronate 1-phosphotransferase (EC 2.7.1.43), encoded by SORBI_08g000220.
- H(+) + diphosphate(3-) + UDP-N-acetyl-alpha-D-glucosamine(2-) <-> H(+) + UTP (3-) + N-acetyl-alpha-D-glucosamine 1-phosphate(2-) in the intracellular. UTP:N-acetyl-alpha-D-glucosamine-1-phosphate uridylyltransferase (EC 2.7.7.23), encoded by SORBI_06g028340 or SORBI_07g006040.
- N-acetyl-D-glucosamine 6-phosphate <-> N-acetyl-alpha-D-glucosamine 1-phosphate(2-) in the intracellular. N-Acetyl-D-glucosamine 1-phosphate 1,6-phosphomutase (EC 5.4.2.3), encoded by SORBI_03g001710.
- H(+) + diphosphate(3-) + UDP-L-arabinose(2-) <-> H(+) + UTP (3-) + beta-L-arabinose 1-phosphate(2-) in the intracellular. UTP:beta-L-arabinose-1-phosphate uridylyltransferase (EC 2.7.7.37, 2.7.7.64), encoded by SORBI_10g028950.
- H(+) + beta-L-arabinose 1-phosphate(2-) + ADP <-> ATP + L-arabinopyranose in the intracellular. ATP:L-arabinose 1-phosphotransferase (EC 2.7.1.46), encoded by SORBI_04g003250.
- H2O + Arabinan <-> L-arabinopyranose + Arabinan in the intracellular. alpha-L-arabinan arabinofuranohydrolase (EC 3.2.1.55), encoded by SORBI_08g001540.
- H(+) + diphosphate(3-) + UDP-alpha-D-galactose <-> H(+) + UTP (3-) + alpha-D-galactose 1-phosphate(2-) in the intracellular. UTP:alpha-D-galactose-1-phosphate uridylyltransferase (EC 2.7.7.10), encoded by SORBI_02g004010.
- H(+) + alpha-D-galactose 1-phosphate(2-) + ADP <-> ATP + D-galactopyranose in the intracellular. ATP:D-galactose 1-phosphotransferase (EC 2.7.1.6), encoded by SORBI_01g002480 or SORBI_06g027910.
- UDP-D-glucose(2-) <-> UDP-alpha-D-galactose in the intracellular. UDP-glucose 4-epimerase (EC 5.1.3.2), encoded by SORBI_01g035380 or SORBI_02g021780 or SORBI_02g030500 or SORBI_07g018840.
- H(+) + beta-L-fucose 1-phosphate(2-) + ADP <-> ATP + L-fucose in the intracellular. ATP:6-deoxy-L-galactose 1-phosphotransferase (EC 2.7.1.52), encoded by SORBI_01g049620.
- UDP + a pectin <-> UDP-alpha-D-galacturonate in the intracellular. UDP-D-galacturonate:1,4-alpha-poly-D-galacturonate 4-alpha-D-galacturonosyltransferase (EC 2.4.1.43), encoded by SORBI_01g011560 or SORBI_01g032570 or SORBI_01g036430 or SORBI_02g030820 or SORBI_02g043170 or SORBI_04g020140 or SORBI_05g022970 or SORBI_06g029980 or SORBI_07g014890 or SORBI_08g019260 or SORBI_10g030870.
- UDP-alpha-D-galacturonate <-> UDP-alpha-D-glucuronate(3-) in the intracellular. UDP-glucuronate 4-epimerase (EC 5.1.3.6), encoded by SORBI_01g041030 or SORBI_02g029130 or SORBI_04g035630.
- H2O + UDP-D-glucose(2-) + 2 NAD(+) <-> 3 H(+) + 2 NADH(2-) + UDP-alpha-D-glucuronate(3-) in the intracellular. UDP-glucose:NAD+ 6-oxidoreductase (EC 1.1.1.22), encoded by SORBI_01g014970 or SORBI_01g043150 or SORBI_02g000970.
- 2 ferrocytochrome b5 + NAD(+) <-> NADH(2-) + 2 ferricytochrome b5 in the intracellular. NADH:ferricytochrome-b5 oxidoreductase (EC 1.6.2.2), encoded by SORBI_03g004270 or SORBI_03g037870 or SORBI_09g023850.
- H(+) + UDP-alpha-D-glucuronate(3-) <-> CO(2) + UDP-D-apiose(2-) in the intracellular. UDP-D-glucuronate carboxy-lyase (UDP-D-apiose-forming) (EC 4.1.1.-), encoded by SORBI_03g047200.
- H(+) + UDP-alpha-D-glucuronate(3-) <-> CO(2) + UDP-alpha-D-xylose in the intracellular. UDP-D-glucuronate carboxy-lyase (UDP-D-xylose-forming) (EC 4.1.1.35), encoded by SORBI_03g047200.
- UDP + 1,4-beta-D-Xylan <-> UDP-alpha-D-xylose + 1,4-beta-D-Xylan in the intracellular. UDP-D-xylose:1,4-beta-D-xylan 4-beta-D-xylosyltransferase (EC 2.4.2.24), encoded by SORBI_08g017750.
- H2O + 1,4-beta-D-Xylan <-> D-xylose + 1,4-beta-D-Xylan in the intracellular. D-xylose xylohydrolase (EC 3.2.1.37), encoded by SORBI_06g030270.
- UDP-alpha-D-xylose <-> UDP-L-arabinose(2-) in the intracellular. UDP-L-arabinose 4-epimerase (EC 5.1.3.5), encoded by SORBI_01g037860 or SORBI_02g002660.
- H(+) + CoA + N-acetyl-D-glucosamine 6-phosphate <-> acetyl-CoA(4-) + 2-ammonio-2-deoxy-D-glucopyranose 6-phosphate(1-) in the intracellular. acetyl-CoA:D-glucosamine-6-phosphate N-acetyltransferase (EC 2.3.1.4), encoded by SORBI_02g028330 or SORBI_04g029820.
- L-glutamine zwitterion + beta-D-fructofuranose 6-phosphate(2-) <-> 2-ammonio-2-deoxy-D-glucopyranose 6-phosphate(1-) + L-glutamate in the intracellular. L-glutamine:D-fructose-6-phosphate isomerase (deaminating) (EC 2.6.1.16), encoded by SORBI_08g001480.
- H(+) + 2-ammonio-2-deoxy-D-glucopyranose 6-phosphate(1-) + ADP <-> ATP + 2-ammonio-2-deoxy-D-glucopyranose in the intracellular. ATP:D-glucosamine 6-phosphotransferase (EC 2.7.1.1, 2.7.1.59, 2.7.1.8), encoded by SORBI_03g003190 or SORBI_03g033200 or SORBI_03g034230 or SORBI_03g045420 or SORBI_09g005840 or SORBI_09g018720 or SORBI_09g026080.
- H2O + 2-ammonio-2-deoxy-D-glucopyranose 6-phosphate(1-) <-> NH4(+) + beta-D-fructofuranose 6-phosphate(2-) in the intracellular. D-glucosamine-6-phosphate aminohydrolase (ketol isomerizing) (EC 3.5.99.6), encoded by SORBI_08g001480.
- beta-D-fructofuranose 6-phosphate(2-) <-> alpha-D-glucose 6-phosphate(2-) in the intracellular. alpha-D-Glucose 6-phosphate ketol-isomerase (EC 5.3.1.9), encoded by SORBI_02g027000.
- H(+) + alpha-D-glucose 6-phosphate(2-) + ADP <-> ATP + alpha-D-glucose in the intracellular. ATP:alpha-D-glucose 6-phosphotransferase (EC 2.7.1.1, 2.7.1.2), encoded by SORBI_03g003190 or SORBI_03g033200 or SORBI_03g034230 or SORBI_03g045420 or SORBI_09g005840 or SORBI_09g018720 or SORBI_09g026080.
- an oligophosphate + alpha-D-glucose <-> an oligophosphate + alpha-D-glucose 6-phosphate(2-) in the intracellular. Polyphosphate:D-glucose 6-phosphotransferase (EC 2.7.1.63), encoded by SORBI_03g003190 or SORBI_03g033200 or SORBI_03g034230 or SORBI_03g045420 or SORBI_09g005840 or SORBI_09g018720 or SORBI_09g026080.
- H(+) + ADP + beta-D-fructofuranose 6-phosphate(2-) <-> beta-D-fructofuranose + ATP in the intracellular. ATP:D-fructose 6-phosphotransferase (EC 2.7.1.1, 2.7.1.4), encoded by SORBI_03g003190 or SORBI_03g033200 or SORBI_03g034230 or SORBI_03g045420 or SORBI_09g005840 or SORBI_09g018720 or SORBI_09g026080 or SORBI_03g042460 or SORBI_10g008280.
- H2O + N-acetyl-D-glucosamine 6-phosphate <-> acetate + 2-ammonio-2-deoxy-D-glucopyranose 6-phosphate(1-) in the intracellular. N-Acetyl-D-glucosamine-6-phosphate amidohydrolase (EC 3.5.1.25), encoded by SORBI_02g028330 or SORBI_04g029820.
- H2O + UDP-alpha-D-6-sulfoquinovose <-> UDP-D-glucose(2-) + HSO(3)(-) in the intracellular. UDP-6-sulfo-6-deoxyglucose sulfohydrolase (EC 3.13.1.1), encoded by SORBI_09g019100.
- H2O + UDP-4-dehydro-6-deoxy-D-glucose(2-) <-> UDP-D-glucose(2-) in the intracellular. UDP-glucose 4,6-hydro-lyase (UDP-4-dehydro-6-deoxy-D-glucose-forming) (EC 4.2.1.76), encoded by SORBI_01g039220 or SORBI_01g039340 or SORBI_09g008220.
- N,N'-diacetylchitobiose + H2O <-> 2 N-acetyl-D-glucosamine in the intracellular. chitobiose N-acetylglucosaminohydrolase (EC 3.2.1.52), encoded by SORBI_01g042640 or SORBI_02g037280 or SORBI_09g001670.
- H2O + chitin <-> N-acetyl-D-glucosamine + chitin in the intracellular. D-Mannitol:NAD+ 2-oxidoreductase (EC 3.2.1.14), encoded by SORBI_01g050530 or SORBI_02g009360 or SORBI_02g009370 or SORBI_02g009380 or SORBI_02g009390 or SORBI_03g030100 or SORBI_03g040600 or SORBI_04g025430 or SORBI_05g012300 or SORBI_06g021220 or SORBI_06g021230 or SORBI_06g021260 or SORBI_09g001210 or SORBI_09g019660 or SORBI_3219s002010.
- H2O + chitin <-> N-acetyl-D-glucosaminide + chitin in the intracellular. [1,4-(N-Acetyl-beta-D-glucosaminyl)]n glycanohydrolase (EC 3.2.1.14), encoded by SORBI_01g050530 or SORBI_02g009360 or SORBI_02g009370 or SORBI_02g009380 or SORBI_02g009390 or SORBI_03g030100 or SORBI_03g040600 or SORBI_04g025430 or SORBI_05g012300 or SORBI_06g021220 or SORBI_06g021230 or SORBI_06g021260 or SORBI_09g001210 or SORBI_09g019660 or SORBI_3219s002010.
- UDP-4-dehydro-6-deoxy-D-glucose(2-) <-> UDP-4-dehydro-6-deoxy-D-glucose(2-) in the intracellular. UDP-4-dehydro-6-deoxy-glucose 3,5-epimerase (EC 1.1.1.-, 5.1.3.-), encoded by SORBI_04g031900.